# Toluene degradation - Pleurocapsa sp. PCC 7327
KEGG pathway plp00623
Organism: Pleurocapsa sp. PCC 7327 (Prokaryotes > Bacteria > Cyanobacteriota > Pleurocapsa)
Projected from a reference pathway through KEGG orthologs, so not all of it need apply to this organism.
Class: Metabolism > Xenobiotics biodegradation and metabolism

Reactions
- 4-Cresol => 4-Hydroxybenzaldehyde. 4-Cresol + 4 Oxidized azurin + H2O <=> 4-Hydroxybenzaldehyde + 4 Reduced azurin + 4 H+ (R02675, EC 1.17.9.1). Catalysed by 4-cresol dehydrogenase (hydroxylating) flavoprotein subunit: Ple7327_1082.
- 3-Chloro-2-methyldienelactone => 3-Chloro-2-methylmaleylacetate. 3-Chloro-2-methyldienelactone + H2O <=> 3-Chloro-2-methylmaleylacetate (R09220, EC 3.1.1.45). Catalysed by carboxymethylenebutenolidase: Ple7327_4455.
- 2-Chloro-5-methyl-cis-dienelactone => 2-Chloro-5-methylmaleylacetate. 2-Chloro-5-methyl-cis-dienelactone + H2O <=> 2-Chloro-5-methylmaleylacetate (R09222, EC 3.1.1.45). Catalysed by carboxymethylenebutenolidase: Ple7327_4455.
- 2,4-Dimethylphenol => 4-Hydroxy-3-methylbenzaldehyde. 2,4-Dimethylphenol + 4 Oxidized azurin + H2O <=> 4-Hydroxy-3-methylbenzaldehyde + 4 Reduced azurin + 4 H+ (R11194, EC 1.17.9.1). Catalysed by 4-cresol dehydrogenase (hydroxylating) flavoprotein subunit: Ple7327_1082.
